Lanosterol biosynthesis in Corvus moneduloides

Class: Terpene metabolism. Proteins placed by automatic annotation (unreviewed entries).

Sub-pathway: lanosterol from farnesyl diphosphate
Step 2 of 3: squalene monooxygenase (EC 1.14.14.17). Genes: SQLE (A0A8C3DPG7)
  squalene + reduced [NADPH--hemoprotein reductase] + O2 = (S)-2,3-epoxysqualene + oxidized [NADPH--hemoprotein reductase] + H2O + H(+) [RHEA:25282]
